Pathway: Nitrogen metabolism - Xanthomonas albilineans
KEGG pathway xal00910
Organism: Xanthomonas albilineans (Prokaryotes > Bacteria > other Gammaproteobacteria > Xanthomonas)
Genes are placed on KEGG's reference pathway by orthology. The organism may not use every step.
Class: Metabolism > Energy metabolism

## Reactions
Ammonia => L-Glutamine. ATP + L-Glutamate + Ammonia <=> ADP + Orthophosphate + L-Glutamine (R00253, EC 6.3.1.2). Catalysed by glutamine synthetase: XALC_2094, XALC_2096, XALC_2372, glnA (XALC_3093).
L-Glutamate <=> Ammonia. L-Glutamate + NAD+ + H2O <=> 2-Oxoglutarate + Ammonia + NADH + H+ (R00243, EC 1.4.1.2). Catalysed by glutamate dehydrogenase: XALC_1761.
L-Glutamate <=> Ammonia. L-Glutamate + NADP+ + H2O <=> 2-Oxoglutarate + Ammonia + NADPH + H+ (R00248, EC 1.4.1.13). Catalysed by glutamate synthase (NADPH) large chain: gltB (XALC_3110); glutamate synthase (NADPH) small chain: gltD (XALC_3111).
L-Glutamine => L-Glutamate. 2 L-Glutamate + NADP+ <=> L-Glutamine + 2-Oxoglutarate + NADPH + H+ (R00114, EC 1.4.1.13). Catalysed by glutamate synthase (NADPH) large chain: gltB; glutamate synthase (NADPH) small chain: gltD.
CO2 => HCO3-. HCO3- + H+ <=> CO2 + H2O (R10092, EC 4.2.1.1). Catalysed by carbonic anhydrase: XALC_1751.
2-Nitropropane => Nitrite. Ethylnitronate + Oxygen + Reduced FMN <=> Acetaldehyde + Nitrite + FMN + H2O (R00025, EC 1.13.12.16). Catalysed by nitronate monooxygenase: XALC_0950.
